One subsystem of EMBL GEMs Colwellia aestuarii KCTC 12480, a genome-scale metabolic model of Colwellia aestuarii KCTC 12480: 190 reactions and 20 genes (part 1 of 2).
The model file names no subsystems; reactions are grouped by the subsystem or pathway that their identifiers have in BiGG, VMH, KEGG or MetaCyc, so a group may be only a fragment of its pathway.

- Dodecanoyl-ACP (n-C12:0ACP) + H+ + Phosphate -> Acyl carrier protein + Dodecanoly-phosphate (n-C12:0) in the cytosol. Acyl-(acyl carrier protein):phosphate acyltransferase (C12:0), encoded by WP_077286054.1 and WP_077286057.1.
- Dodecanoly-phosphate (n-C12:0) + Glycerol 3-phosphate -> 1-dodecanoyl-sn-glycerol 3-phosphate + H+ + Phosphate in the cytosol. Acyl-phosphate:glycerol-3-phosphate acyltransferase (C12:0), encoded by WP_077285506.1.
- 1-dodecanoyl-sn-glycerol 3-phosphate + Dodecanoyl-ACP (n-C12:0ACP) -> Acyl carrier protein + 1,2-didodecanoyl-sn-glycerol 3-phosphate in the cytosol. 1-tetradecanoyl-sn-glycerol 3-phosphate O-acyltransferase (n-C12:0) (EC 2.3.1.51), encoded by WP_077283626.1.
- CTP + H+ + 1,2-didodecanoyl-sn-glycerol 3-phosphate -> CDP-1,2-didodecanoylglycerol + Diphosphate in the cytosol. CDP-diacylglycerol synthetase (n-C12:0) (EC 2.7.7.41), encoded by WP_077284972.1.
- CDP-1,2-didodecanoylglycerol + Glycerol 3-phosphate -> CMP + H+ + Phosphatidylglycerophosphate (didodecanoyl, n-C12:0) in the cytosol. Phosphatidylglycerol synthase (n-C12:0) (EC 2.7.8.5), encoded by WP_077286466.1.
- H2O + Phosphatidylglycerophosphate (didodecanoyl, n-C12:0) -> Phosphatidylglycerol (didodecanoyl, n-C12:0) + Phosphate in the cytosol. Phosphatidylglycerol phosphate phosphatase (n-C14:0) (EC 3.1.3.27), encoded by WP_077286367.1.
- CDP-1,2-didodecanoylglycerol + L-Serine -> CMP + H+ + Phosphatidylserine (didodecanoyl, n-C12:0) in the cytosol. Phosphatidylserine syntase (n-C12:0) (EC 2.7.8.8), encoded by WP_077284092.1 or WP_077287195.1.
- H+ + Phosphatidylserine (didodecanoyl, n-C12:0) -> CO2 + Phosphatidylethanolamine (didodecanoyl, n-C12:0) in the cytosol. Phosphatidylserine decarboxylase (n-C12:0) (EC 4.1.1.65), encoded by WP_077287527.1.
- H2O + 1,2-didodecanoyl-sn-glycerol 3-phosphate -> 1,2-Diacyl-sn-glycerol (didodecanoyl, n-C12:0) + Phosphate in the cytosol. Phosphatidate phosphatase (n-C12:0), no gene assigned.
- 1,2-Diacyl-sn-glycerol (didodecanoyl, n-C12:0) + ATP -> ADP + H+ + 1,2-didodecanoyl-sn-glycerol 3-phosphate in the cytosol. Diacylglycerol kinase (n-C12:0), encoded by WP_077283515.1.
- Dodecanoly-phosphate (n-C12:0) + H2O -> Dodecanoate (n-C12:0) + 2 H+ + Phosphate in the cytosol. Acylphosphatase (C12:0), encoded by WP_077284798.1.
- H+ + Myristoyl-ACP (n-C14:0ACP) + Phosphate -> Acyl carrier protein + Tetradecanoyl-phosphate (n-C14:0) in the cytosol. Acyl-(acyl carrier protein):phosphate acyltransferase (C14:0), encoded by WP_077286054.1 and WP_077286057.1.
- Glycerol 3-phosphate + Tetradecanoyl-phosphate (n-C14:0) -> 1-tetradecanoyl-sn-glycerol 3-phosphate + H+ + Phosphate in the cytosol. Acyl-phosphate:glycerol-3-phosphate acyltransferase (C14:0), encoded by WP_077285506.1.
- 1-tetradecanoyl-sn-glycerol 3-phosphate + Myristoyl-ACP (n-C14:0ACP) -> Acyl carrier protein + 1,2-ditetradecanoyl-sn-glycerol 3-phosphate in the cytosol. 1-tetradecanoyl-sn-glycerol 3-phosphate O-acyltransferase (n-C14:0) (EC 2.3.1.51), encoded by WP_077283626.1.
- CTP + H+ + 1,2-ditetradecanoyl-sn-glycerol 3-phosphate -> CDP-1,2-ditetradecanoylglycerol + Diphosphate in the cytosol. CDP-diacylglycerol synthetase (n-C14:0) (EC 2.7.7.41), encoded by WP_077284972.1.
- CDP-1,2-ditetradecanoylglycerol + Glycerol 3-phosphate -> CMP + H+ + Phosphatidylglycerophosphate (ditetradecanoyl, n-C14:0) in the cytosol. Phosphatidylglycerol synthase (n-C14:0), encoded by WP_077286466.1.
- H2O + Phosphatidylglycerophosphate (ditetradecanoyl, n-C14:0) -> Phosphatidylglycerol (ditetradecanoyl, n-C14:0) + Phosphate in the cytosol. Phosphatidylglycerol phosphate phosphatase (n-C14:0), encoded by WP_077286367.1.
- CDP-1,2-ditetradecanoylglycerol + L-Serine -> CMP + H+ + Phosphatidylserine (ditetradecanoyl, n-C14:0) in the cytosol. Phosphatidylserine syntase (n-C14:0), encoded by WP_077284092.1.
- H+ + Phosphatidylserine (ditetradecanoyl, n-C14:0) -> CO2 + Phosphatidylethanolamine (ditetradecanoyl, n-C14:0) in the cytosol. Phosphatidylserine decarboxylase (n-C14:0), encoded by WP_077287527.1.
- H2O + 1,2-ditetradecanoyl-sn-glycerol 3-phosphate -> 1,2-Diacyl-sn-glycerol (ditetradecanoyl, n-C14:0) + Phosphate in the cytosol. Phosphatidate phosphatase (n-C14:0), no gene assigned.
- 1,2-Diacyl-sn-glycerol (ditetradecanoyl, n-C14:0) + ATP -> ADP + H+ + 1,2-ditetradecanoyl-sn-glycerol 3-phosphate in the cytosol. Diacylglycerol kinase (n-C14:0), encoded by WP_077283515.1.
- H2O + Tetradecanoyl-phosphate (n-C14:0) -> 2 H+ + Phosphate + Tetradecanoate (n-C14:0) in the cytosol. Acylphosphatase (C14:0), encoded by WP_077284798.1.
- H+ + Phosphate + Cis-tetradec-7-enoyl-[acyl-carrier protein] (n-C14:1) -> Acyl carrier protein + Tetradecanoyl-phosphate (n-C14:1) in the cytosol. Acyl-(acyl carrier protein):phosphate acyltransferase (C14:1), encoded by WP_077286054.1 and WP_077286057.1.
- Glycerol 3-phosphate + Tetradecanoyl-phosphate (n-C14:1) -> 1-tetradec-7-enoyl-sn-glycerol 3-phosphate + H+ + Phosphate in the cytosol. Acyl-phosphate:glycerol-3-phosphate acyltransferase (C14:1), encoded by WP_077285506.1.
- 1-tetradec-7-enoyl-sn-glycerol 3-phosphate + Cis-tetradec-7-enoyl-[acyl-carrier protein] (n-C14:1) -> Acyl carrier protein + 1,2-ditetradec-7-enoyl-sn-glycerol 3-phosphate in the cytosol. 1-tetradec-7-enoyl-sn-glycerol 3-phosphate O-acyltransferase (n-C14:1) (EC 2.3.1.51), encoded by WP_077283626.1.
- CTP + H+ + 1,2-ditetradec-7-enoyl-sn-glycerol 3-phosphate -> CDP-1,2-ditetradec-7-enoylglycerol + Diphosphate in the cytosol. CDP-diacylglycerol synthetase (n-C14:1) (EC 2.7.7.41), encoded by WP_077284972.1.
- CDP-1,2-ditetradec-7-enoylglycerol + Glycerol 3-phosphate -> CMP + H+ + Phosphatidylglycerophosphate (ditetradec-7-enoyl, n-C14:1) in the cytosol. Phosphatidylglycerol synthase (n-C14:1), encoded by WP_077286466.1.
- H2O + Phosphatidylglycerophosphate (ditetradec-7-enoyl, n-C14:1) -> Phosphatidylglycerol (ditetradec-7-enoyl, n-C14:1) + Phosphate in the cytosol. Phosphatidylglycerol phosphate phosphatase (n-C14:1), encoded by WP_077286367.1.
- CDP-1,2-ditetradec-7-enoylglycerol + L-Serine -> CMP + H+ + Phosphatidylserine (ditetradec-7-enoyl, n-C14:1) in the cytosol. Phosphatidylserine syntase (n-C14:1), encoded by WP_077284092.1.
- H+ + Phosphatidylserine (ditetradec-7-enoyl, n-C14:1) -> CO2 + Phosphatidylethanolamine (ditetradec-7-enoyl, n-C14:1) in the cytosol. Phosphatidylserine decarboxylase (n-C14:1), encoded by WP_077287527.1.
- H2O + 1,2-ditetradec-7-enoyl-sn-glycerol 3-phosphate -> 1,2-Diacyl-sn-glycerol (ditetradec-7-enoyl, n-C14:1) + Phosphate in the cytosol. Phosphatidate phosphatase (n-C14:1), no gene assigned.
- 1,2-Diacyl-sn-glycerol (ditetradec-7-enoyl, n-C14:1) + ATP -> ADP + H+ + 1,2-ditetradec-7-enoyl-sn-glycerol 3-phosphate in the cytosol. Diacylglycerol kinase (n-C14:1), encoded by WP_077283515.1.
- H2O + Tetradecanoyl-phosphate (n-C14:1) -> 2 H+ + Phosphate + Tetradecenoate (n-C14:1) in the cytosol. Acylphosphatase (C14:1), encoded by WP_077284798.1.
- H+ + Palmitoyl-ACP (n-C16:0ACP) + Phosphate -> Acyl carrier protein + Hexadecanoyl-phosphate (n-C16:0) in the cytosol. Acyl-(acyl carrier protein):phosphate acyltransferase (C16:0), encoded by WP_077286054.1 and WP_077286057.1.
- Glycerol 3-phosphate + Hexadecanoyl-phosphate (n-C16:0) -> 1-hexadecanoyl-sn-glycerol 3-phosphate + H+ + Phosphate in the cytosol. Acyl-phosphate:glycerol-3-phosphate acyltransferase (C16:0), encoded by WP_077285506.1.
- 1-hexadecanoyl-sn-glycerol 3-phosphate + Palmitoyl-ACP (n-C16:0ACP) -> Acyl carrier protein + 1,2-dihexadecanoyl-sn-glycerol 3-phosphate in the cytosol. 1-hexadecanoyl-sn-glycerol 3-phosphate O-acyltransferase (n-C16:0) (EC 2.3.1.51), encoded by WP_077283626.1.
- CTP + H+ + 1,2-dihexadecanoyl-sn-glycerol 3-phosphate -> CDP-1,2-dihexadecanoylglycerol + Diphosphate in the cytosol. CDP-diacylglycerol synthetase (n-C16:0) (EC 2.7.7.41), encoded by WP_077284972.1.
- CDP-1,2-dihexadecanoylglycerol + Myo-Inositol -> CMP + H+ + Phosphatidyl 1D myo inositol in the cytosol. CDPPT160, no gene assigned.
- CDP-1,2-dihexadecanoylglycerol + Glycerol 3-phosphate -> CMP + H+ + Phosphatidylglycerophosphate (dihexadecanoyl, n-C16:0) in the cytosol. Phosphatidylglycerol synthase (n-C16:0) (EC 2.7.8.5), encoded by WP_077286466.1.
- H2O + Phosphatidylglycerophosphate (dihexadecanoyl, n-C16:0) -> Phosphatidylglycerol (dihexadecanoyl, n-C16:0) + Phosphate in the cytosol. Phosphatidylglycerol phosphate phosphatase (n-C16:0) (EC 3.1.3.27), encoded by WP_077286367.1.
- CDP-1,2-dihexadecanoylglycerol + L-Serine -> CMP + H+ + Phosphatidylserine (dihexadecanoyl, n-C16:0) in the cytosol. Phosphatidylserine syntase (n-C16:0) (EC 2.7.8.8), encoded by WP_077284092.1 or WP_077287195.1.
- H+ + Phosphatidylserine (dihexadecanoyl, n-C16:0) -> CO2 + Phosphatidylethanolamine (dihexadecanoyl, n-C16:0) in the cytosol. Phosphatidylserine decarboxylase (n-C16:0) (EC 4.1.1.65), encoded by WP_077287527.1.
- H2O + Hexadecanoyl-phosphate (n-C16:0) -> 2 H+ + Hexadecanoate (n-C16:0) + Phosphate in the cytosol. Acylphosphatase (C16:0), encoded by WP_077284798.1.
- H+ + Cis-hexadec-9-enoyl-[acyl-carrier protein] (n-C16:1) + Phosphate -> Acyl carrier protein + Hexadecanoyl-phosphate (n-C16:1) in the cytosol. Acyl-(acyl carrier protein):phosphate acyltransferase (C16:1), encoded by WP_077286054.1 and WP_077286057.1.
- Glycerol 3-phosphate + Hexadecanoyl-phosphate (n-C16:1) -> 1-hexadec-9-enoyl-sn-glycerol 3-phosphate + H+ + Phosphate in the cytosol. Acyl-phosphate:glycerol-3-phosphate acyltransferase (C16:1), encoded by WP_077285506.1.
- 1-hexadec-9-enoyl-sn-glycerol 3-phosphate + Cis-hexadec-9-enoyl-[acyl-carrier protein] (n-C16:1) -> Acyl carrier protein + 1,2-dihexadec-9-enoyl-sn-glycerol 3-phosphate in the cytosol. 1-hexadec-7-enoyl-sn-glycerol 3-phosphate O-acyltransferase (n-C16:1) (EC 2.3.1.51), encoded by WP_077283626.1.
- CTP + H+ + 1,2-dihexadec-9-enoyl-sn-glycerol 3-phosphate -> CDP-1,2-dihexadec-9-enoylglycerol + Diphosphate in the cytosol. CDP-diacylglycerol synthetase (n-C16:1) (EC 2.7.7.41), encoded by WP_077284972.1.
- CDP-1,2-dihexadec-9-enoylglycerol + Glycerol 3-phosphate -> CMP + H+ + Phosphatidylglycerophosphate (dihexadec-9-enoyl, n-C16:1) in the cytosol. Phosphatidylglycerol synthase (n-C16:1) (EC 2.7.8.5), encoded by WP_077286466.1.
- H2O + Phosphatidylglycerophosphate (dihexadec-9-enoyl, n-C16:1) -> Phosphatidylglycerol (dihexadec-9-enoyl, n-C16:1) + Phosphate in the cytosol. Phosphatidylglycerol phosphate phosphatase (n-C16:1) (EC 3.1.3.27), encoded by WP_077286367.1.
- CDP-1,2-dihexadec-9-enoylglycerol + L-Serine -> CMP + H+ + Phosphatidylserine (dihexadec-9-enoyl, n-C16:1) in the cytosol. Phosphatidylserine syntase (n-C16:1) (EC 2.7.8.8), encoded by WP_077284092.1 or WP_077287195.1.
- H+ + Phosphatidylserine (dihexadec-9-enoyl, n-C16:1) -> CO2 + Phosphatidylethanolamine (dihexadec-9enoyl, n-C16:1) in the cytosol. Phosphatidylserine decarboxylase (n-C16:1) (EC 4.1.1.65), encoded by WP_077287527.1.
- H2O + Hexadecanoyl-phosphate (n-C16:1) -> 2 H+ + Hexadecenoate (n-C16:1) + Phosphate in the cytosol. Acylphosphatase (C16:1), encoded by WP_077284798.1.
- H+ + Octadecanoyl-ACP (n-C18:0ACP) + Phosphate -> Acyl carrier protein + Octadecanoyl-phosphate (n-C18:0) in the cytosol. Acyl-(acyl carrier protein):phosphate acyltransferase (C18:0), encoded by WP_077286054.1 and WP_077286057.1.
- Glycerol 3-phosphate + Octadecanoyl-phosphate (n-C18:0) -> 1-octadecanoyl-sn-glycerol 3-phosphate + H+ + Phosphate in the cytosol. Acyl-phosphate:glycerol-3-phosphate acyltransferase (C18:0), encoded by WP_077285506.1.
- 1-octadecanoyl-sn-glycerol 3-phosphate + Octadecanoyl-ACP (n-C18:0ACP) -> Acyl carrier protein + 1,2-dioctadecanoyl-sn-glycerol 3-phosphate in the cytosol. 1-octadecanoyl-sn-glycerol 3-phosphate O-acyltransferase (n-C18:0) (EC 2.3.1.51), encoded by WP_077283626.1.
- CTP + H+ + 1,2-dioctadecanoyl-sn-glycerol 3-phosphate -> CDP-1,2-dioctadecanoylglycerol + Diphosphate in the cytosol. CDP-diacylglycerol synthetase (n-C18:0) (EC 2.7.7.41), encoded by WP_077284972.1.
- CDP-1,2-dioctadecanoylglycerol + Glycerol 3-phosphate -> CMP + H+ + Phosphatidylglycerophosphate (dioctadecanoyl, n-C18:0) in the cytosol. Phosphatidylglycerol synthase (n-C18:0) (EC 2.7.8.5), encoded by WP_077286466.1.
- H2O + Phosphatidylglycerophosphate (dioctadecanoyl, n-C18:0) -> Phosphatidylglycerol (dioctadecanoyl, n-C18:0) + Phosphate in the cytosol. Phosphatidylglycerol phosphate phosphatase (n-C18:0) (EC 3.1.3.27), encoded by WP_077286367.1.
- CDP-1,2-dioctadecanoylglycerol + L-Serine -> CMP + H+ + Phosphatidylserine (dioctadecanoyl, n-C18:0) in the cytosol. Phosphatidylserine syntase (n-C18:0) (EC 2.7.8.8), encoded by WP_077284092.1 or WP_077287195.1.
- H+ + Phosphatidylserine (dioctadecanoyl, n-C18:0) -> CO2 + Phosphatidylethanolamine (dioctadecanoyl, n-C18:0) in the cytosol. Phosphatidylserine decarboxylase (n-C18:0) (EC 4.1.1.65), encoded by WP_077287527.1.
- H2O + 1,2-dioctadecanoyl-sn-glycerol 3-phosphate -> 1,2-Diacyl-sn-glycerol (dioctadecanoyl, n-C18:0) + Phosphate in the cytosol. Phosphatidate phosphatase (n-C18:0), no gene assigned.
- 1,2-Diacyl-sn-glycerol (dioctadecanoyl, n-C18:0) + ATP -> ADP + H+ + 1,2-dioctadecanoyl-sn-glycerol 3-phosphate in the cytosol. Diacylglycerol kinase (n-C18:0), encoded by WP_077283515.1.
- H2O + Octadecanoyl-phosphate (n-C18:0) -> 2 H+ + Octadecanoate (n-C18:0) + Phosphate in the cytosol. Acylphosphatase (C18:0), encoded by WP_077284798.1.
- H+ + Cis-octadec-11-enoyl-[acyl-carrier protein] (n-C18:1) + Phosphate -> Acyl carrier protein + Octadecanoyl-phosphate (n-C18:1) in the cytosol. Acyl-(acyl carrier protein):phosphate acyltransferase (C18:1), encoded by WP_077286054.1 and WP_077286057.1.
- Glycerol 3-phosphate + Octadecanoyl-phosphate (n-C18:1) -> 1-octadec-11-enoyl-sn-glycerol 3-phosphate + H+ + Phosphate in the cytosol. Acyl-phosphate:glycerol-3-phosphate acyltransferase (C18:1), encoded by WP_077285506.1.
- 1-octadec-11-enoyl-sn-glycerol 3-phosphate + Cis-octadec-11-enoyl-[acyl-carrier protein] (n-C18:1) -> Acyl carrier protein + 1,2-dioctadec-11-enoyl-sn-glycerol 3-phosphate in the cytosol. 1-octadec-7-enoyl-sn-glycerol 3-phosphate O-acyltransferase (n-C18:1) (EC 2.3.1.51), encoded by WP_077283626.1.
- CTP + H+ + 1,2-dioctadec-11-enoyl-sn-glycerol 3-phosphate -> CDP-1,2-dioctadec-11-enoylglycerol + Diphosphate in the cytosol. CDP-diacylglycerol synthetase (n-C18:1) (EC 2.7.7.41), encoded by WP_077284972.1.
- CDP-1,2-dioctadec-11-enoylglycerol + Glycerol 3-phosphate -> CMP + H+ + Phosphatidylglycerophosphate (dioctadec-11-enoyl, n-C18:1) in the cytosol. Phosphatidylglycerol synthase (n-C18:1) (EC 2.7.8.5), encoded by WP_077286466.1.
- H2O + Phosphatidylglycerophosphate (dioctadec-11-enoyl, n-C18:1) -> Phosphatidylglycerol (dioctadec-11-enoyl, n-C18:1) + Phosphate in the cytosol. Phosphatidylglycerol phosphate phosphatase (n-C18:1) (EC 3.1.3.27), encoded by WP_077286367.1.
- CDP-1,2-dioctadec-11-enoylglycerol + L-Serine -> CMP + H+ + Phosphatidylserine (dioctadec-11-enoyl, n-C18:1) in the cytosol. Phosphatidylserine syntase (n-C18:1) (EC 2.7.8.8), encoded by WP_077284092.1 or WP_077287195.1.
- H+ + Phosphatidylserine (dioctadec-11-enoyl, n-C18:1) -> CO2 + Phosphatidylethanolamine (dioctadec-11-enoyl, n-C18:1) in the cytosol. Phosphatidylserine decarboxylase (n-C18:1) (EC 4.1.1.65), encoded by WP_077287527.1.
- H2O + Octadecanoyl-phosphate (n-C18:1) -> 2 H+ + Octadecenoate (n-C18:1) + Phosphate in the cytosol. Acylphosphatase (C18:1), encoded by WP_077284798.1.
- 1,2-Diacyl-sn-glycerol (dihexadecanoyl, n-C16:0) + ATP -> ADP + H+ + 1,2-dihexadecanoyl-sn-glycerol 3-phosphate in the cytosol. Diacylglycerol kinase (n-C16:0) (EC 2.7.1.107), encoded by WP_077283515.1.
- 2-dodecanoyl-sn-glycerol 3-phosphate + H2O -> Dodecanoate (n-C12:0) + Glycerol 3-phosphate + 2 H+ in the cytosol. Lysophospholipase L2 (2-acylglycerophosphotidate, n-C12:0) (EC 3.1.1.5), encoded by WP_077287359.1.
- Dodecanoyl-ACP (n-C12:0ACP) + Glycerol 3-phosphate -> 1-dodecanoyl-sn-glycerol 3-phosphate + Acyl carrier protein in the cytosol. Glycerol-3-phosphate acyltransferase (C12:0) (EC 2.3.1.15), encoded by WP_077284194.1 or (WP_077284194.1 and WP_077286054.1).
- Glycerol 3-phosphate + Myristoyl-ACP (n-C14:0ACP) -> 1-tetradecanoyl-sn-glycerol 3-phosphate + Acyl carrier protein in the cytosol. Glycerol-3-phosphate acyltransferase (C14:0) (EC 2.3.1.15), encoded by WP_077284194.1 or (WP_077284194.1 and WP_077286054.1).
- Glycerol 3-phosphate + Cis-tetradec-7-enoyl-[acyl-carrier protein] (n-C14:1) -> 1-tetradec-7-enoyl-sn-glycerol 3-phosphate + Acyl carrier protein in the cytosol. Glycerol-3-phosphate acyltransferase (C14:1) (EC 2.3.1.15), encoded by WP_077284194.1 or (WP_077284194.1 and WP_077286054.1).
- Glycerol 3-phosphate + Palmitoyl-ACP (n-C16:0ACP) -> 1-hexadecanoyl-sn-glycerol 3-phosphate + Acyl carrier protein in the cytosol. Glycerol-3-phosphate acyltransferase (C16:0) (EC 2.3.1.15), encoded by WP_077284194.1 or (WP_077284194.1 and WP_077286054.1).
- Glycerol 3-phosphate + Cis-hexadec-9-enoyl-[acyl-carrier protein] (n-C16:1) -> 1-hexadec-9-enoyl-sn-glycerol 3-phosphate + Acyl carrier protein in the cytosol. Glycerol-3-phosphate acyltransferase (C16:1) (EC 2.3.1.15), encoded by WP_077284194.1 or (WP_077284194.1 and WP_077286054.1).
- Glycerol 3-phosphate + Octadecanoyl-ACP (n-C18:0ACP) -> 1-octadecanoyl-sn-glycerol 3-phosphate + Acyl carrier protein in the cytosol. Glycerol-3-phosphate acyltransferase (C18:0) (EC 2.3.1.15), encoded by WP_077284194.1 or (WP_077284194.1 and WP_077286054.1).
- Glycerol 3-phosphate + Cis-octadec-11-enoyl-[acyl-carrier protein] (n-C18:1) -> 1-octadec-11-enoyl-sn-glycerol 3-phosphate + Acyl carrier protein in the cytosol. Glycerol-3-phosphate acyltransferase (C18:1) (EC 2.3.1.15), encoded by WP_077284194.1 or (WP_077284194.1 and WP_077286054.1).
- Glycerol 3-phosphate + NAD+ <-> Dihydroxyacetone phosphate + H+ + NADH in the cytosol. Glycerol-3-phosphate dehydrogenase (NAD) (EC 1.1.1.94), encoded by WP_077284628.1.
- Dihydroxyacetone phosphate + H+ + NADPH -> Glycerol 3-phosphate + NADP+ in the cytosol. Glycerol-3-phosphate dehydrogenase (NADP) (EC 1.1.1.94), encoded by WP_077287369.1.
- Glycerol 3-phosphate + Menaquinone 7 -> Dihydroxyacetone phosphate + Menaquinol 7 in the cytosol. Glycerol 3 phosphate dehydrogenase  menaquinone 7, encoded by WP_077284628.1.
- 2-tetradecanoyl-sn-glycerol 3-phosphate + H2O -> Glycerol 3-phosphate + 2 H+ + Tetradecanoate (n-C14:0) in the cytosol. Lysophospholipase L2 (2-acylglycerophosphotidate, n-C14:0) (EC 3.1.1.5), encoded by WP_077287359.1.
- 2-tetradec-7-enoyl-sn-glycerol 3-phosphate + H2O -> Glycerol 3-phosphate + 2 H+ + Tetradecenoate (n-C14:1) in the cytosol. Lysophospholipase L2 (2-acylglycerophosphotidate, n-C14:1) (EC 3.1.1.5), encoded by WP_077287359.1.
- 2-hexadecanoyl-sn-glycerol 3-phosphate + H2O -> Glycerol 3-phosphate + 2 H+ + Hexadecanoate (n-C16:0) in the cytosol. Lysophospholipase L2 (2-acylglycerophosphotidate, n-C16:0) (EC 3.1.1.5), encoded by WP_077287359.1.
- 2-hexadec-9-enoyl-sn-glycerol 3-phosphate + H2O -> Glycerol 3-phosphate + 2 H+ + Hexadecenoate (n-C16:1) in the cytosol. Lysophospholipase L2 (2-acylglycerophosphotidate, n-C16:1), encoded by WP_077287359.1.
- 2-octadecanoyl-sn-glycerol 3-phosphate + H2O -> Glycerol 3-phosphate + 2 H+ + Octadecanoate (n-C18:0) in the cytosol. Lysophospholipase L2 (2-acylglycerophosphotidate, n-C18:0) (EC 3.1.1.5), encoded by WP_077287359.1.
- 2-octadec-11-enoyl-sn-glycerol 3-phosphate + H2O -> Glycerol 3-phosphate + 2 H+ + Octadecenoate (n-C18:1) in the cytosol. Lysophospholipase L2 (2-acylglycerophosphotidate, n-C18:1), encoded by WP_077287359.1.
- 2-Acyl-sn-glycero-3-phosphoethanolamine (n-C12:0) + H2O -> Dodecanoate (n-C12:0) + Sn-Glycero-3-phosphoethanolamine + H+ in the cytosol. Lysophospholipase L2 (2-acylglycerophosphoethanolamine, n-C12:0), encoded by WP_077287359.1.
- Sn-Glycero-3-phosphoethanolamine + H2O -> Ethanolamine + Glycerol 3-phosphate + H+ in the cytosol. Glycerophosphodiester phosphodiesterase (Glycerophosphoethanolamine) (EC 3.1.4.46), encoded by WP_077287347.1.
- 2-Acyl-sn-glycero-3-phosphoethanolamine (n-C14:0) + H2O -> Sn-Glycero-3-phosphoethanolamine + H+ + Tetradecanoate (n-C14:0) in the cytosol. Lysophospholipase L2 (2-acylglycerophosphoethanolamine, n-C14:0), encoded by WP_077287359.1.
- 2-Acyl-sn-glycero-3-phosphoethanolamine (n-C14:1) + H2O -> Sn-Glycero-3-phosphoethanolamine + H+ + Tetradecenoate (n-C14:1) in the cytosol. Lysophospholipase L2 (2-acylglycerophosphoethanolamine, n-C14:1), encoded by WP_077287359.1.
- 2-Acyl-sn-glycero-3-phosphoethanolamine (n-C16:0) + H2O -> Sn-Glycero-3-phosphoethanolamine + H+ + Hexadecanoate (n-C16:0) in the cytosol. Lysophospholipase L2 (2-acylglycerophosphoethanolamine, n-C16:0) (EC 3.1.1.5), encoded by WP_077287359.1.
- 2-Acyl-sn-glycero-3-phosphoethanolamine (n-C16:1) + H2O -> Sn-Glycero-3-phosphoethanolamine + H+ + Hexadecenoate (n-C16:1) in the cytosol. Lysophospholipase L2 (2-acylglycerophosphoethanolamine, n-C16:1), encoded by WP_077287359.1.
- 2-Acyl-sn-glycero-3-phosphoethanolamine (n-C18:0) + H2O -> Sn-Glycero-3-phosphoethanolamine + H+ + Octadecanoate (n-C18:0) in the cytosol. Lysophospholipase L2 (2-acylglycerophosphoethanolamine, n-C18:0) (EC 3.1.1.5), encoded by WP_077287359.1.
- 2-Acyl-sn-glycero-3-phosphoethanolamine (n-C18:1) + H2O -> Sn-Glycero-3-phosphoethanolamine + H+ + Octadecenoate (n-C18:1) in the cytosol. Lysophospholipase L2 (2-acylglycerophosphoethanolamine, n-C18:1), encoded by WP_077287359.1.
- 2-Acyl-sn-glycero-3-phosphoglycerol (n-C12:0) + H2O -> Dodecanoate (n-C12:0) + Glycerophosphoglycerol + H+ in the cytosol. Lysophospholipase L2 (2-acylglycerophosphoglycerol, n-C12:0), encoded by WP_077287359.1.

Subsystem: Glycerophospholipid metabolism